MapMan bin: Cell cycle organisation > mitosis and meiosis > sister chromatid separation > cohesin loading > adherin-recruiting kinase (CDC7)
Species: Lotus japonicus
Database: MapMan bin assignment (PLAZA 5.0)
Identifier: 13.3.4.2.2
Parent bin: Cell cycle organisation > mitosis and meiosis > sister chromatid separation > cohesin loading

Genes assigned to this bin (1):
- Lj3g0024575
